Organism: Daucus carota
Source: MapMan bin assignment (PLAZA 5.0)

Genes assigned to this bin (3):
- DCAR_001621
- DCAR_029027
- DCAR_001622

MapMan bin: Protein modification > targeting peptide maturation > mitochondrion > targeting peptid degrading peptidase (PreP)
Identifier: 18.11.2.6
Parent bin: Protein modification > targeting peptide maturation > mitochondrion
